alpha-Linolenic acid metabolism - Klebsiella pneumoniae subsp. pneumoniae KPNIH30
KEGG pathway kpw00592
Organism: Klebsiella pneumoniae subsp. pneumoniae KPNIH30 (Prokaryotes > Bacteria > Enterobacteria > Klebsiella)
The steps and any description are KEGG's general ones. This genome's genes are matched to them by orthology.
Class: Metabolism > Lipid metabolism

Reactions:
  3-Oxo-OPC8-CoA => OPC6-CoA. OPC6-CoA + Acetyl-CoA <=> CoA + 3-Oxo-OPC8-CoA (R07891, EC 2.3.1.16). Catalysed by acetyl-CoA acyltransferase: fadA (KPNIH30_01005), fadI (KPNIH30_19155).
  3-Oxo-OPC6-CoA => OPC4-CoA. OPC4-CoA + Acetyl-CoA <=> CoA + 3-Oxo-OPC6-CoA (R07895, EC 2.3.1.16). Catalysed by acetyl-CoA acyltransferase: fadA, fadI.
  3-Oxo-OPC4-CoA => (+)-7-Isojasmonic acid CoA. (+)-7-Isojasmonic acid CoA + Acetyl-CoA <=> CoA + 3-Oxo-OPC4-CoA (R07899, EC 2.3.1.16). Catalysed by acetyl-CoA acyltransferase: fadA, fadI.
  Phosphatidylcholine => (9Z,12Z,15Z)-Octadecatrienoic acid. Phosphatidylcholine + H2O <=> 1-Acyl-sn-glycero-3-phosphocholine + (9Z,12Z,15Z)-Octadecatrienoic acid (R07859, EC 3.1.1.4). Catalysed by phospholipase A1/A2: KPNIH30_00885.
  Phosphatidylcholine => (9Z,12Z,15Z)-Octadecatrienoic acid. Phosphatidylcholine + H2O <=> 2-Acyl-sn-glycero-3-phosphocholine + (9Z,12Z,15Z)-Octadecatrienoic acid (R07860, EC 3.1.1.32). Catalysed by phospholipase A1/A2: KPNIH30_00885.

Compounds on the reference map, across all species:
Phosphatidylcholine; (9S,13S,15Z)-12-Oxophyto-10,15-dienoate; (9Z,15Z)-(13S)-12,13-Epoxyoctadeca-9,11,15-trienoic acid; (9S,13S,15Z)-12-Oxo-10,11-dihydrophyto-15-enoate; 13(S)-HPOT; (9Z,12Z,15Z)-Octadecatrienoic acid; (-)-Jasmonic acid; 3-Hexenol; Methyl jasmonate; Stearidonic acid; Traumatic acid; Traumatin; 3-Hexenal; 12-Oxo-9(Z)-dodecenoic acid; 13(S)-HOT; (+)-7-Isojasmonic acid; (+)-7-Isomethyljasmonate; Etherolenic acid; Colnelenic acid; 9(S)-HPOT; 9-Oxononanoic acid; 3,6-Nonadienal; 9,10-EOT; 10-OPDA; 9(S)-HOT; OPC8-CoA; trans-2-Enoyl-OPC8-CoA; 3-Oxo-OPC8-CoA; OPC6-CoA; trans-2-Enoyl-OPC6-CoA; 3-Oxo-OPC6-CoA; OPC4-CoA; trans-2-Enoyl-OPC4-CoA; 3-Oxo-OPC4-CoA; (+)-7-Isojasmonic acid CoA; 2(R)-HPOT; 2(R)-HOT; Heptadecatrienal; Norlinolenic acid; Volicitin; 17-Hydroxylinolenic acid; (3Z)-Hex-3-en-1-yl acetate; 9-Hydroxy-12-oxo-10(E),15(Z)-octadecadienoic acid; 9-Hydroxy-12-oxo-15(Z)-octadecenoic acid
